A KEGG organism pathway
Organism: Entomomonas asaccharolytica (Prokaryotes > Bacteria > other Gammaproteobacteria > Entomomonas)
The steps and any description are KEGG's general ones. This genome's genes are matched to them by orthology.

Reaction sequence 1:
Step 1: L-Aspartate => 4-Phospho-L-aspartate. ATP + L-Aspartate <=> ADP + 4-Phospho-L-aspartate (R00480, EC 2.7.2.4). Catalysed by aspartate kinase: JHT90_08340.
Step 2: 4-Phospho-L-aspartate => L-Aspartate 4-semialdehyde. L-Aspartate 4-semialdehyde + Orthophosphate + NADP+ <=> 4-Phospho-L-aspartate + NADPH + H+ (R02291, EC 1.2.1.11). Catalysed by aspartate-semialdehyde dehydrogenase: asd (JHT90_08300).
Step 3: L-Aspartate 4-semialdehyde <=> L-Homoserine. L-Homoserine + NAD+ <=> L-Aspartate 4-semialdehyde + NADH + H+ (R01773, EC 1.1.1.3). Catalysed by homoserine dehydrogenase: JHT90_11070. Alternatively: L-Homoserine + NADP+ <=> L-Aspartate 4-semialdehyde + NADPH + H+ (R01775, EC 1.1.1.3). Catalysed by homoserine dehydrogenase: JHT90_11070.
Step 4: L-Homoserine => O-Phospho-L-homoserine. ATP + L-Homoserine <=> ADP + O-Phospho-L-homoserine (R01771, EC 2.7.1.39). Catalysed by phosphoserine / homoserine phosphotransferase: thrH (JHT90_09715).
Step 5: O-Phospho-L-homoserine => L-Threonine. O-Phospho-L-homoserine + H2O <=> L-Threonine + Orthophosphate (R01466, EC 4.2.3.1). Catalysed by threonine synthase: JHT90_11065.

Reaction sequence 2:
Step 1: 3-Phospho-D-glycerate <=> 3-Phosphonooxypyruvate. 3-Phospho-D-glycerate + NAD+ <=> 3-Phosphonooxypyruvate + NADH + H+ (R01513, EC 1.1.1.95). Catalysed by D-3-phosphoglycerate dehydrogenase / 2-oxoglutarate reductase: serA (JHT90_14295).
Step 2: 3-Phosphonooxypyruvate <=> O-Phospho-L-serine. O-Phospho-L-serine + 2-Oxoglutarate <=> 3-Phosphonooxypyruvate + L-Glutamate (R04173, EC 2.6.1.52). Catalysed by phosphoserine aminotransferase: serC (JHT90_01435).
Step 3: O-Phospho-L-serine => L-Serine. O-Phospho-L-serine + H2O <=> L-Serine + Orthophosphate (R00582, EC 3.1.3.3). Catalysed by phosphoserine phosphatase: serB (JHT90_01255); phosphoserine / homoserine phosphotransferase: thrH.

Reaction sequence 3 (genes listed for only part of it):
Step 1: Glycine + Lipoylprotein => [Protein]-S8-aminomethyldihydrolipoyllysine + CO2. Reaction R03425. No gene is listed for this step.
Step 2: [Protein]-S8-aminomethyldihydrolipoyllysine + Tetrahydrofolate <=> Dihydrolipoylprotein + 5,10-Methylenetetrahydrofolate + Ammonia (R04125, EC 2.1.2.10). Catalysed by glycine cleavage system T protein (aminomethyltransferase): gcvT (JHT90_01420).
Step 3: Dihydrolipoylprotein => Lipoylprotein. Dihydrolipoylprotein + NAD+ <=> Lipoylprotein + NADH + H+ (R03815, EC 1.8.1.4). Catalysed by dihydrolipoyl dehydrogenase: lpdA (JHT90_07220).
Step 4: From the substrate of step 2: Glycine + Tetrahydrofolate => Ammonia + 5,10-Methylenetetrahydrofolate. Glycine + Tetrahydrofolate + NAD+ <=> 5,10-Methylenetetrahydrofolate + Ammonia + CO2 + NADH + H+ (R01221, EC 1.4.1.27). Catalysed by dihydrolipoyl dehydrogenase: lpdA; glycine cleavage system T protein (aminomethyltransferase): gcvT; glycine cleavage system H protein: gcvH (JHT90_01425).

Further reactions:
* Glycine <=> L-Serine. 5,10-Methylenetetrahydrofolate + Glycine + H2O <=> Tetrahydrofolate + L-Serine (R00945, EC 2.1.2.1). Catalysed by glycine hydroxymethyltransferase: JHT90_08845.
* L-Serine => Pyruvate. L-Serine <=> Pyruvate + Ammonia (R00220, EC 4.3.1.19). Catalysed by threonine dehydratase: ilvA (JHT90_02360).
* Glycine => 5-Aminolevulinate. Succinyl-CoA + Glycine <=> 5-Aminolevulinate + CoA + CO2 (R00830, EC 2.3.1.37). Catalysed by 5-aminolevulinate synthase: hemA (JHT90_04760).
* L-Threonine => 2-Oxobutanoate. L-Threonine <=> 2-Oxobutanoate + Ammonia (R00996, EC 4.3.1.19). Catalysed by threonine dehydratase: ilvA.
* L-Serine <=> D-Serine (R00589, EC 5.1.1.10). Catalysed by amino-acid racemase: JHT90_14565.
* D-Serine <=> Pyruvate. D-Serine <=> Pyruvate + Ammonia (R00221, EC 4.3.1.18). Catalysed by D-serine dehydratase: dsdA (JHT90_10575).
* L-Serine => Phosphatidylserine. CDP-diacylglycerol + L-Serine <=> CMP + Phosphatidylserine (R01800, EC 2.7.8.8). Catalysed by CDP-diacylglycerol---serine O-phosphatidyltransferase: pssA (JHT90_01185).
* L-Serine => L-Tryptophan. L-Serine + Indoleglycerol phosphate <=> L-Tryptophan + D-Glyceraldehyde 3-phosphate + H2O (R02722, EC 4.2.1.20). Catalysed by tryptophan synthase alpha chain: JHT90_00960; tryptophan synthase beta chain: trpB (JHT90_00965).
* D-Glycerate <=> Hydroxypyruvate. D-Glycerate + NAD+ <=> Hydroxypyruvate + NADH + H+ (R01388, EC 1.1.1.29). Catalysed by glycerate dehydrogenase: JHT90_08685.
* D-Glycerate => 2-Phospho-D-glycerate. D-Glycerate + ATP <=> 2-Phospho-D-glycerate + ADP (R08572, EC 2.7.1.165). Catalysed by glycerate 2-kinase: JHT90_13510.
* 2-Phospho-D-glycerate <=> 3-Phospho-D-glycerate (R01518, EC 5.4.2.12). Catalysed by 2,3-bisphosphoglycerate-independent phosphoglycerate mutase: JHT90_14835.

This pathway is Glycine, serine and threonine metabolism - Entomomonas asaccharolytica.
KEGG pathway eaz00260
Class: Metabolism > Amino acid metabolism

Serine is derived from 3-phospho-D-glycerate, an intermediate of glycolysis, and glycine is derived from serine. Threonine is an essential amino acid, which animals cannot synthesize. In bacteria and plants, threonine is derived from aspartate.

Modules complete in this genome:
* Serine biosynthesis, glycerate-3P => serine (M00020)
* Threonine biosynthesis, aspartate => homoserine => threonine (M00018)
